Organism: Candidatus Nitrosopumilus koreensis AR1, genome GCF_000299365.1 (Nitrososphaerota); 4 of 7 orthologous groups of one pathway present.

- SsuD, Pyrimidine monooxygenase RutA (COG2141; EC 1.14.99.46): NKOR_RS04615 (WP_014963204.1, 312 aa), NKOR_RS06565 (WP_014963580.1, 368 aa)
  (1) uracil + FMNH2 + NADH + O2 = (Z)-3-ureidoacrylate + FMN + NAD(+) + H2O + H(+). (2) thymine + FMNH2 + NADH + O2 = (Z)-2-methylureidoacrylate + FMN + NAD(+) + H2O + H(+)
- RidA, Enamine deaminase RidA (COG0251; EC 3.5.99.10): NKOR_RS06485 (WP_014963566.1, 151 aa)
  (1) 2-iminobutanoate + H2O = 2-oxobutanoate + NH4(+). (2) 2-iminopropanoate + H2O = pyruvate + NH4(+)
- NfnB, Malonic semialdehyde reductase (COG0778; EC 1.1.1.298): NKOR_RS01675 (WP_014962625.1, 200 aa), NKOR_RS01835 (WP_014962657.1, 321 aa), NKOR_RS03625 (WP_014963009.1, 215 aa), NKOR_RS09165 (WP_014964071.1, 236 aa)
  3-hydroxypropanoate + NADP(+) = 3-oxopropanoate + NADPH + H(+)
- YdfG, 3-hydroxy acid dehydrogenase (COG4221; 1.1.1.298;EC 1.1.1.381): NKOR_RS09440 (WP_014964124.1, 246 aa)
  3-hydroxypropanoate + NADP(+) = 3-oxopropanoate + NADPH + H(+); L-allo-threonine + NADP(+) = aminoacetone + CO2 + NADPH
Not found in this genome: PncA (COG1335), RutF (COG1853), UraA (COG2233)

Pathway or system: Pyrimidine degradation.
